Organism: Monodelphis domestica
Source: TargetScanHuman 8.0
Method: default predictions from seed matches in 3' UTRs; a lower score predicts stronger repression; sites lie in this species' sequence aligned to the human 3' UTR, and genes are matched by the human symbol

Cumulative weighted context++ score -0.4 or lower (5):
CRIM1 EN2 RAP1B GPM6A HOXB3

Score from -0.4 to -0.2 (17):
RP11-192H23.4, SOCS7, POLR3H, TAGAP, SRSF1, LOC100021433, MRPS35, HNRNPK, PEX7, ONECUT1, ETF1, C15orf37, DOK6, MMS19, CCDC42B, STK24, LURAP1L

Score weaker than -0.2, or not scored (52):
- AAK1 (AP2 associated kinase 1)
- AC137932.1
- ACHE (acetylcholinesterase (Yt blood group))
- ARID3A (AT-rich interaction domain 3A)
- ARIH1 (ariadne RBR E3 ubiquitin protein ligase 1)
- BAMBI (BMP and activin membrane bound inhibitor)
- BECN1 (beclin 1)
- BORA (BORA aurora kinase A activator)
- C20orf112
- CABP7 (calcium binding protein 7)
- CASP2 (caspase 2)
- CDCA2 (cell division cycle associated 2)
- CDH11 (cadherin 11)
- CHP1 (calcineurin like EF-hand protein 1)
- CPEB3 (cytoplasmic polyadenylation element binding protein 3)
- CREB1 (cAMP responsive element binding protein 1)
- CSNK1G1 (casein kinase 1 gamma 1)
- DCC (DCC netrin 1 receptor)
- DGCR6L (DiGeorge syndrome critical region gene 6 like)
- DSEL (dermatan sulfate epimerase like)
- EPOR (erythropoietin receptor)
- GAPVD1 (GTPase activating protein and VPS9 domains 1)
- GDPD5 (glycerophosphodiester phosphodiesterase domain containing 5)
- GMPPB (GDP-mannose pyrophosphorylase B)
- GON4L (gon-4 like)
- GPR68 (G protein-coupled receptor 68)
- GPR88 (G protein-coupled receptor 88)
- GSK3B (glycogen synthase kinase 3 beta)
- HSPA4L (heat shock protein family A (Hsp70) member 4 like)
- IGF2BP1 (insulin like growth factor 2 mRNA binding protein 1)
- KRAS (KRas proto-oncogene, GTPase)
- LRRC14
- MAPK6 (mitogen-activated protein kinase 6)
- MRS2 (magnesium transporter MRS2)
- MSL2 (MSL complex subunit 2)
- MTSS1 (MTSS I-BAR domain containing 1)
- NOL7 (nucleolar protein 7)
- NXF1 (nuclear RNA export factor 1)
- PDZD4 (PDZ domain containing 4)
- PEX6 (peroxisomal biogenesis factor 6)
- PGS1 (phosphatidylglycerophosphate synthase 1)
- PHKG2 (phosphorylase kinase catalytic subunit gamma 2)
- PITPNA (phosphatidylinositol transfer protein alpha)
- RGS16 (regulator of G protein signaling 16)
- SLC29A1 (solute carrier family 29 member 1 (Augustine blood group))
- SSPN (sarcospan)
- SZRD1 (SUZ RNA binding domain containing 1)
- TEAD3 (TEA domain transcription factor 3)
- UBE2N (ubiquitin conjugating enzyme E2 N)
- YWHAZ (tyrosine 3-monooxygenase/tryptophan 5-monooxygenase activation protein zeta)
- ZC3H11A (zinc finger CCCH-type containing 11A)
- ZFHX3 (zinc finger homeobox 3)

microRNA family: miR-28 (seed AGGAGCU)
Members: mdo-miR-28 AAGGAGCUCACAGUCGAAUG
